Organism: Glycine max
Source: MapMan bin assignment (MapMan store resource 533)

Genes assigned to this bin (2):
- LOC102663906 (midasin)
- LOC102669841 (midasin)

MapMan bin: Protein biosynthesis > ribosome biogenesis > large ribosomal subunit (LSU) > LSU processome > pre-60S ribosomal subunit nuclear export > ATP-dependent export factor (MDN1)
Identifier: 17.1.2.2.2.4
Parent bin: Protein biosynthesis > ribosome biogenesis > large ribosomal subunit (LSU) > LSU processome > pre-60S ribosomal subunit nuclear export
